MapMan bin: Cellular respiration > tricarboxylic acid cycle > succinate dehydrogenase complex > components > component SDH5
Species: Glycine max
Database: MapMan bin assignment (MapMan store resource 533)
Identifier: 2.3.6.1.5
Parent bin: Cellular respiration > tricarboxylic acid cycle > succinate dehydrogenase complex > components

Genes assigned to this bin (2):
- LOC100527337 (uncharacterized LOC100527337)
- LOC100527668 (uncharacterized LOC100527668)
